A KEGG organism pathway
Organism: Macaca thibetana thibetana (Pere David's macaque) (Eukaryotes > Animals > Mammals > Primates)
The steps and any description are KEGG's general ones. This genome's genes are matched to them by orthology.

## Interactions and regulation (reference wiring, genes placed by orthology)
- Key: -> activation, -| inhibition, => induced expression, =| repressed expression, --- binding, -+- dissociation, ..> indirect effect, -/- lost interaction, ... state change.
- the complex of EEA1 + RAB5A group (RAB5A, RAB5B, RAB5C, 126945267 [RAB5A], 126962471 [RAB5C]) --- PIK3C3
- the complex of DYNC1H1 group (DYNC1H1, DYNC2H1, DYNC1I2, DYNC1I1, DYNC1LI2, DYNC1LI1) + RAB7A/RAB7B + RILP --- the complex of TUBA8 group (TUBA8, TUBA4A, TUBA3E, TUBAL3, 126929646 [TUBA], 126930834 [TUBA], 126930835 [TUBA], 126930836 [TUBA]) + TUBB1 group (TUBB1, TUBB4B, TUBB6, TUBB4A, TUBB, 126944112 [TUBB], 126947941 [TUBB], 126952529 [TUBB], 126956508 [TUBB], 126961754 [TUBB])
- TUBA8 group --- TUBB1 group

## Genes
- PIK3C3 (126941247): phosphatidylinositol 3-kinase catalytic subunit type 3 [K00914; EC 2.7.1.137]
- PIKFYVE (126933084): 1-phosphatidylinositol 3-phosphate 5-kinase isoform X1 [K00921; EC 2.7.1.150]
- PIK3CA (126947557): phosphatidylinositol 4,5-bisphosphate 3-kinase catalytic subunit alpha isoform [K00922; EC 2.7.1.153]
- PIK3CB (126948170): phosphatidylinositol 4,5-bisphosphate 3-kinase catalytic subunit beta isoform [K00922; EC 2.7.1.153]
- PIK3CD (126952893): phosphatidylinositol 4,5-bisphosphate 3-kinase catalytic subunit delta isoform isoform X1 [K00922; EC 2.7.1.153]
- 126932368: alkaline phosphatase [K01077; EC 3.1.3.1]
- 126932369: alkaline phosphatase [K01077; EC 3.1.3.1]
- 126932371: alkaline phosphatase [K01077; EC 3.1.3.1]
- ALPL (126955155): alkaline phosphatase [K01077; EC 3.1.3.1]
- CTSG (126959476): cathepsin G [K01319; EC 3.4.21.20]
- ELANE (126942977): neutrophil elastase isoform X1 [K01327; EC 3.4.21.37]
- PRTN3 (126942981): myeloblastin [K01350; EC 3.4.21.76]
- CTSB (126961074): cathepsin B isoform X1 [K01363; EC 3.4.22.1]
- CTSL (126937495): procathepsin L [K01365; EC 3.4.22.15]
- 126937500: LOW QUALITY PROTEIN: putative inactive cathepsin L-like protein CTSL3P [K01365; EC 3.4.22.15]
- 126950754: procathepsin L-like [K01365; EC 3.4.22.15]
- 126962620: LOW QUALITY PROTEIN: procathepsin L-like [K01365; EC 3.4.22.15]
- CTSS (126932352): cathepsin S isoform X1 [K01368; EC 3.4.22.27]
- CTSK (126932254): cathepsin K isoform X1 [K01371; EC 3.4.22.38]
- CTSD (126935841): cathepsin D [K01379; EC 3.4.23.5]
- MMP8 (126935446): neutrophil collagenase isoform X1 [K01402; EC 3.4.24.34]
- MMP9 (126963805): matrix metalloproteinase-9 [K01403; EC 3.4.24.35]
- DNM1 (126937136): LOW QUALITY PROTEIN: dynamin-1 [K01528; EC 3.6.5.5]
- DNM3 (126941316): dynamin-3 isoform X1 [K01528; EC 3.6.5.5]
- ATP6V1H (126961417): V-type H+-transporting ATPase subunit H [K02144]
- ATP6V1A (126947782): V-type H+-transporting ATPase subunit A [K02145; EC 7.1.2.2]
- 126955010: V-type H+-transporting ATPase subunit A [K02145; EC 7.1.2.2]
- ATP6V0D1 (126944029): V-type H+-transporting ATPase subunit d [K02146]
- ATP6V0D2 (126961171): V-type H+-transporting ATPase subunit d [K02146]
- ATP6V1B1 (126934029): V-type H+-transporting ATPase subunit B [K02147]
- ATP6V1B2 (126961447): V-type H+-transporting ATPase subunit B [K02147]
- ATP6V1C2 (126933787): V-type H+-transporting ATPase subunit C [K02148]
- ATP6V1C1 (126960887): V-type H+-transporting ATPase subunit C [K02148]
- ATP6V1D (126958659): V-type H+-transporting ATPase subunit D [K02149]
- ATP6V1E1 (126929711): V-type H+-transporting ATPase subunit E [K02150]
- ATP6V1E2 (126933977): V-type H+-transporting ATPase subunit E [K02150]
- 126935228: V-type H+-transporting ATPase subunit E [K02150]
- 126930200: V-type H+-transporting ATPase subunit F [K02151]
- ATP6V1F (126951162): V-type H+-transporting ATPase subunit F [K02151]
- 126929766: V-type H+-transporting ATPase subunit G [K02152]
- ATP6V1G1 (126937541): V-type H+-transporting ATPase subunit G [K02152]
- ATP6V1G3 (126939740): V-type H+-transporting ATPase subunit G [K02152]
- 126952322: V-type H+-transporting ATPase subunit G [K02152]
- ATP6V1G2 (126953173): V-type H+-transporting ATPase subunit G [K02152]
- 126958612: V-type H+-transporting ATPase subunit G [K02152]
- 126958613: V-type H+-transporting ATPase subunit G [K02152]
- 126947683: V-type H+-transporting ATPase subunit e [K02153]
- 126948546: V-type H+-transporting ATPase subunit e [K02153]
- ATP6V0E2 (126951639): V-type H+-transporting ATPase subunit e [K02153]
- ATP6V0E1 (126956386): V-type H+-transporting ATPase subunit e [K02153]
- ATP6V0A2 (126930608): V-type H+-transporting ATPase subunit a [K02154]
- TCIRG1 (126935338): V-type H+-transporting ATPase subunit a [K02154]
- ATP6V0A1 (126938425): V-type H+-transporting ATPase subunit a [K02154]
- ATP6V0A4 (126951135): V-type H+-transporting ATPase subunit a [K02154]
- ATP6V0C (126944767): V-type H+-transporting ATPase 16kDa proteolipid subunit [K02155]
- 126952430: V-type H+-transporting ATPase 16kDa proteolipid subunit [K02155]
- PIK3R2 (126942202): phosphatidylinositol 3-kinase regulatory subunit beta isoform X1 [K02649]
- PIK3R1 (126956531): phosphatidylinositol 3-kinase regulatory subunit alpha isoform X1 [K02649]
- PIK3R3 (126961422): phosphatidylinositol 3-kinase regulatory subunit gamma isoform X1 [K02649]
- ATP6V0B (126960748): V-type H+-transporting ATPase 21kDa proteolipid subunit [K03661]
- ATP6AP1 (126945464): V-type proton ATPase subunit S1 [K03662]
- C3 (126942463): complement C3 [K03990]
- MBL2 (126962127): mannose-binding protein C isoform X1 [K03991]
- 126962249: mannose-binding protein A-like [K03991]
- 126962456: mannose-binding protein A-like [K03991]
- CR1 (126949087): complement receptor type 1 isoform X1 [K04011]
- CD14 (126957322): monocyte differentiation antigen CD14 [K04391]
- RAC1 (126950508): ras-related C3 botulinum toxin substrate 1 isoform X1 [K04392]
- 126954326: ras-related C3 botulinum toxin substrate 1-like [K04392]
- DCTN1 (126934009): dynactin subunit 1 isoform X1 [K04648]
- THBS3 (126933159): thrombospondin-3 isoform X1 [K04659]
- COMP (126942208): cartilage oligomeric matrix protein [K04659]
- THBS2 (126952464): thrombospondin-2 [K04659]
- THBS4 (126957575): thrombospondin-4 isoform X1 [K04659]
- CFTR (126951193): cystic fibrosis transmembrane conductance regulator [K05031; EC 5.6.1.6]
- TLR1 (126955455): toll-like receptor 1 [K05398]
- TAP1 (126952703): antigen peptide transporter 1 [K05653; EC 7.4.2.14]
- TAP2 (126952696): antigen peptide transporter 2 [K05654; EC 7.4.2.14]
- 126932601: actin, cytoplasmic 2 [K05692]
- ACTG1 (126939111): actin, cytoplasmic 2 [K05692]
- ACTB (126950494): actin, cytoplasmic 1 isoform X1 [K05692]
- 126958358: LOW QUALITY PROTEIN: actin-like [K05692]
- ITGB1 (126962945): integrin beta-1 isoform X1 [K05719]
- SYK (126937655): spleen tyrosine kinase [K05855; EC 2.7.10.2]
- CD36 (126951242): platelet glycoprotein 4 [K06259]
- 126944175: integrin alpha-M isoform X1 [K06461]
- ITGB2 (126950616): integrin beta-2 isoform X1 [K06464]
- ITGA2 (126956842): integrin alpha-2 [K06481]
- ITGA5 (126931101): integrin alpha-5 [K06484]
- ITGAV (126933042): integrin alpha-V isoform X1 [K06487]
- ITGB3 (126939509): integrin beta-3 [K06493]
- CD63 (126931170): CD63 antigen [K06497]
- FCGR1A (126932148): LOW QUALITY PROTEIN: high affinity immunoglobulin gamma Fc receptor I [K06498]
- FCAR (126943241): immunoglobulin alpha Fc receptor isoform X1 [K06513]
- LAMP1 (126940831): lysosome-associated membrane glycoprotein 1 [K06528]
- LAMP2 (126946105): lysosome-associated membrane glycoprotein 2 isoform X1 [K06528]
- MSR1 (126960583): macrophage scavenger receptor types I and II isoform X1 [K06558]
- PLA2R1 (126933186): secretory phospholipase A2 receptor isoform X1 [K06560]
- MRC2 (126939502): C-type mannose receptor 2 [K06560]
- MRC1 (126963234): macrophage mannose receptor 1 [K06560]
- 126942681: CD209 antigen isoform X1 [K06563]
- 126942752: CD209 antigen-like protein 2 isoform X1 [K06563]
- ITGB5 (126949108): integrin beta-5 [K06588]
- 126947251: class I histocompatibility antigen, Gogo-B*0101 alpha chain-like isoform X1 [K06751]
- 126947252: class I histocompatibility antigen, Gogo-B*0103 alpha chain-like [K06751]
- 126953081: patr class I histocompatibility antigen, A-126 alpha chain-like isoform X1 [K06751]
- 126953085: mamu class I histocompatibility antigen, alpha chain F-like isoform X1 [K06751]
- 126953093: class I histocompatibility antigen, Gogo-B*0103 alpha chain-like [K06751]
- 126953095: patr class I histocompatibility antigen, B-1 alpha chain-like isoform X1 [K06751]
- 126953097: LOW QUALITY PROTEIN: patr class I histocompatibility antigen, B-2 alpha chain-like [K06751]
- 126953098: popy class I histocompatibility antigen, alpha chain E isoform X1 [K06751]
- 126953131: saoe class I histocompatibility antigen, A alpha chain-like isoform X1 [K06751]
- 126953169: patr class I histocompatibility antigen, A-5 alpha chain-like [K06751]
- 126952222: MHC class II antigen [K06752]
- 126952695: MHC class II antigen [K06752]
- 126952697: MHC class II antigen [K06752]
- 126952698: MHC class II antigen [K06752]
- 126952699: MHC class II antigen [K06752]
- 126952700: MHC class II antigen [K06752]
- 126952701: MHC class II antigen [K06752]
- 126952702: MHC class II antigen [K06752]
- 126952777: MHC class II antigen [K06752]
- 126952785: MHC class II antigen [K06752]
- 126952790: MHC class II antigen [K06752]
- 126952792: MHC class II antigen [K06752]
- 126952793: MHC class II antigen [K06752]
- 126952833: MHC class II antigen [K06752]
- SEC61G (126950259): protein transport protein Sec61 subunit gamma [K07342]
- 126929646: tubulin alpha-3 chain [K07374]
- TUBA8 (126929647): tubulin alpha-8 chain [K07374]
- 126930834: tubulin alpha-1B chain [K07374]
- 126930835: tubulin alpha-1A chain isoform X1 [K07374]
- 126930836: tubulin alpha-1C chain [K07374]
- TUBA4A (126932997): tubulin alpha-4A chain isoform X1 [K07374]
- TUBA3E (126947927): tubulin alpha-3E chain [K07374]
- TUBAL3 (126962351): tubulin alpha chain-like 3 [K07374]
- TUBB1 (126929351): tubulin beta-1 chain [K07375]
- TUBB4B (126936994): tubulin beta-4B chain [K07375]
- TUBB6 (126941215): tubulin beta-6 chain isoform X1 [K07375]
- TUBB4A (126942625): tubulin beta-4A chain [K07375]
- 126944112: uncharacterized protein LOC126944112 [K07375]
- 126947941: tubulin beta-8 chain-like [K07375]
- 126952529: tubulin beta-2A chain isoform X1 [K07375]
- TUBB (126953079): tubulin beta chain isoform X1 [K07375]
- 126956508: tubulin beta-8 chain-like [K07375]
- 126961754: tubulin beta-8 chain [K07375]
- RAC2 (126963767): Ras-related C3 botulinum toxin substrate 2 [K07860]
- RAB27A (126959974): ras-related protein Rab-27A [K07885]
- RAB27B (126941371): ras-related protein Rab-27B [K07886]
- 126945267: ras-related protein Rab-5A-like [K07887]
- RAB5A (126946715): ras-related protein Rab-5A [K07887]
- RAB5B (126931223): ras-related protein Rab-5B [K07888]
- RAB5C (126938528): ras-related protein Rab-5C [K07889]
- 126962471: ras-related protein Rab-5C-like [K07889]
- RAB7A (126949160): ras-related protein Rab-7a [K07897; EC 3.6.5.2]
- RAB7B (126939299): ras-related protein Rab-7b [K07898]
- 126944340: cytochrome b-245 light chain isoform X1 [K08009]
- NCF2 (126940149): neutrophil cytosol factor 2 isoform X1 [K08010]
- NCF1 (126950372): neutrophil cytosol factor 1 [K08011]
- NCF4 (126963740): neutrophil cytosol factor 4 isoform X1 [K08012]
- CANX (126956895): calnexin [K08054]
- CALR (126942660): calreticulin [K08057]
- PIK3R4 (126947014): phosphoinositide 3-kinase regulatory subunit 4 [K08333; EC 2.7.11.1]
- BECN1 (126938472): beclin-1 isoform X1 [K08334]
- BECN2 (126942963): beclin-2 [K08334]
- ATG12 (126956258): ubiquitin-like protein ATG12 [K08336]
- ATG7 (126949053): ubiquitin-like modifier-activating enzyme ATG7 isoform X1 [K08337]
- ATG5 (126952311): autophagy protein 5 isoform X1 [K08339]
- GABARAPL1 (126930013): gamma-aminobutyric acid receptor-associated protein-like 1 [K08341]
- 126934131: gamma-aminobutyric acid receptor-associated protein-like [K08341]
- GABARAP (126939812): gamma-aminobutyric acid receptor-associated protein [K08341]
- GABARAPL2 (126943775): gamma-aminobutyric acid receptor-associated protein-like 2 [K08341]
- ATG4B (126932790): cysteine protease ATG4B isoform X1 [K08342; EC 3.4.22.-]
- ATG4C (126933917): cysteine protease ATG4C isoform X1 [K08342; EC 3.4.22.-]
- ATG4D (126942632): cysteine protease ATG4D [K08342; EC 3.4.22.-]
- ATG4A (126946616): cysteine protease ATG4A isoform X1 [K08342; EC 3.4.22.-]
- ATG3 (126947802): ubiquitin-like-conjugating enzyme ATG3 [K08343]
- STX7 (126952887): syntaxin-7 [K08488]
- STX18 (126955512): syntaxin-18 isoform X1 [K08492]
- SNAP23 (126959873): synaptosomal-associated protein 23 isoform X1 [K08508]
- VAMP7 (126945499): vesicle-associated membrane protein 7 isoform X1 [K08515]
- SEC22B (126932530): vesicle-trafficking protein SEC22b [K08517]
- OLR1 (126930027): oxidized low-density lipoprotein receptor 1 isoform X1 [K08763]
- SEC61B (126938105): protein transport protein Sec61 subunit beta [K09481]
- 126946588: protein transport protein Sec61 subunit beta-like [K09481]
- COLEC12 (126941289): collectin-12 [K10062]
- COLEC11 (126933868): collectin-11 isoform X1 [K10066]
- 126962247: pulmonary surfactant-associated protein A-like [K10067]
- SFTPA2 (126962452): pulmonary surfactant-associated protein A2 isoform X1 [K10067]
- 126962457: pulmonary surfactant-associated protein A isoform X1 [K10067]
- SFTPD (126962442): pulmonary surfactant-associated protein D [K10068]
- CLEC7A (126930026): C-type lectin domain family 7 member A isoform X1 [K10074]
- M6PR (126931406): cation-dependent mannose-6-phosphate receptor [K10089]
- TLR2 (126955690): toll-like receptor 2 [K10159]
- TLR4 (126936830): toll-like receptor 4 isoform X1 [K10160]
- TLR6 (126955454): toll-like receptor 6 [K10169]
- DYNC1H1 (126958411): cytoplasmic dynein 1 heavy chain 1 isoform X1 [K10413]
- DYNC2H1 (126936259): cytoplasmic dynein 2 heavy chain 1 isoform X1 [K10414]
- DYNC1I2 (126932484): cytoplasmic dynein 1 intermediate chain 2 isoform X1 [K10415]
- DYNC1I1 (126949930): cytoplasmic dynein 1 intermediate chain 1 isoform X1 [K10415]
- DYNC1LI2 (126945010): cytoplasmic dynein 1 light intermediate chain 2 [K10416]
- DYNC1LI1 (126948057): cytoplasmic dynein 1 light intermediate chain 1 [K10416]
- DYNC2LI1 (126933363): cytoplasmic dynein 2 light intermediate chain 1 isoform X1 [K10417]
- DYNLL1 (126930714): dynein light chain 1, cytoplasmic [K10418]
- DYNLL2 (126939435): dynein light chain 2, cytoplasmic [K10418]
- DYNLRB2 (126943985): dynein light chain roadblock-type 2 isoform X1 [K10419]
- DYNLRB1 (126964311): dynein light chain roadblock-type 1 isoform X1 [K10419]
- DYNLT3 (126946367): dynein light chain Tctex-type 3 [K10420]
- 126949325: dynein light chain Tctex-type 1 [K10420]
- DYNLT1 (126952320): dynein light chain Tctex-type 1 isoform X1 [K10420]
- DCTN2 (126930390): dynactin subunit 2 [K10424]
- DCTN3 (126937424): dynactin subunit 3 [K10425]
- DCTN4 (126956603): dynactin subunit 4 isoform X1 [K10426]
- DCTN5 (126944401): dynactin subunit 5 [K10427]
- DCTN6 (126961805): dynactin subunit 6 [K10428]
- 126938294: microtubule-associated proteins 1A\/1B light chain 3C-like [K10435]
- MAP1LC3C (126942985): microtubule-associated proteins 1A\/1B light chain 3C [K10435]
- MAP1LC3B (126944350): microtubule-associated proteins 1A\/1B light chain 3B [K10435]
- MAP1LC3A (126964325): microtubule-associated proteins 1A\/1B light chain 3A [K10435]
- MPO (126939378): myeloperoxidase [K10789; EC 1.11.2.2]
- SEC61A1 (126949130): protein transport protein Sec61 subunit alpha [K10956]
- SEC61A2 (126962365): protein transport protein Sec61 subunit alpha [K10956]
- ANPEP (126958902): aminopeptidase N [K11140; EC 3.4.11.2]
- HGS (126939090): hepatocyte growth factor-regulated tyrosine kinase substrate [K12182]
- EEA1 (126930279): early endosome antigen 1 [K12478]
- NOS1 (126930595): nitric-oxide synthase, brain [K13240; EC 1.14.13.39]
- STX4 (126944235): syntaxin-4 isoform X1 [K13502]
- VAMP2 (126939815): vesicle-associated membrane protein 2 [K13504]
- VAMP3 (126952709): vesicle-associated membrane protein 3 [K13505]
- STX12 (126957968): syntaxin-12 isoform X1 [K13813]
- CORO1A (126944447): coronin-1A [K13882]
- RILP (126938873): LOW QUALITY PROTEIN: rab-interacting lysosomal protein [K13883]
- MARCO (126933145): macrophage receptor MARCO isoform X1 [K13884]
- SCARB1 (126930631): scavenger receptor class B member 1 isoform X1 [K13885]
- LYZ (126931555): lysozyme C [K13915; EC 3.2.1.17]
- ALB (126954633): serum albumin [K16141]
- ACTR1B (126934331): beta-centractin isoform X1 [K16575]
- ACTR1A (126962755): alpha-centractin [K16575]
- ACTR10 (126959921): actin-related protein 10 [K16576]
- THBS1 (126957930): thrombospondin-1 [K16857]
- LTF (126948581): lactotransferrin [K17283; EC 3.4.21.-]
- ATG16L1 (126932569): autophagy-related protein 16-1 isoform X1 [K17890]
- RUBCN (126947918): run domain Beclin-1-interacting and cysteine-rich domain-containing protein isoform X1 [K19330]
- RABGEF1 (126950297): rab5 GDP/GTP exchange factor isoform X1 [K20131]
- OSBPL2 (126929071): oxysterol-binding protein-related protein 2 isoform X1 [K20174]
- OSBPL1A (126941334): oxysterol-binding protein-related protein 1 isoform X1 [K20174]
- VPS11 (126936044): LOW QUALITY PROTEIN: vacuolar protein sorting-associated protein 11 homolog [K20179]
- VPS16 (126929395): vacuolar protein sorting-associated protein 16 homolog [K20180]
- VPS18 (126959802): vacuolar protein sorting-associated protein 18 homolog [K20181]
- VPS33A (126930627): vacuolar protein sorting-associated protein 33A isoform X1 [K20182]
- VPS39 (126959806): vam6/Vps39-like protein isoform X1 [K20183]
- VPS41 (126950115): vacuolar protein sorting-associated protein 41 homolog [K20184]
- MON1B (126943966): vacuolar fusion protein MON1 homolog B [K20195]
- MON1A (126948658): vacuolar fusion protein MON1 homolog A isoform X1 [K20195]
- ATG16L2 (126935045): protein Atg16l2 isoform X1 [K20868]
- LCN2 (126937088): lipocalin 2 [K21129]
- UVRAG (126935044): UV radiation resistance-associated gene protein isoform X1 [K21249]
- CYBB (126946357): cytochrome b-245 heavy chain [K21421; EC 1.-.-.-]
- HVCN1 (126931504): voltage-gated hydrogen channel 1 [K22644]
- DNM2 (126942501): dynamin-2 isoform X1 [K23484; EC 3.6.5.5]
- AZU1 (126942986): azurocidin [K24665]
- BPI (126964217): bactericidal permeability-increasing protein [K25374]
- TIMD4 (126956735): T-cell immunoglobulin and mucin domain-containing protein 4 [K26936]
- 126950501: vacuolar fusion protein CCZ1 homolog B [K27045]
- GAPVD1 (126937188): GTPase-activating protein and VPS9 domain-containing protein 1 isoform X1 [K27566]

Name of this pathway: Phagosome - Macaca thibetana thibetana (Pere David's macaque)
KEGG pathway mthb04145
Class: Cellular Processes > Transport and catabolism

Phagocytosis is the process of taking in relatively large particles by a cell, and is a central mechanism in the tissue remodeling, inflammation, and defense against infectious agents. A phagosome is formed when the specific receptors on the phagocyte surface recognize ligands on the particle surface. After formation, nascent phagosomes progressively acquire digestive characteristics. This maturation of phagosomes involves regulated interaction with the other membrane organelles, including recycling endosomes, late endosomes and lysosomes. The fusion of phagosomes and lysosomes releases toxic products that kill most bacteria and degrade them into fragments. However, some bacteria have strategies to escape the bactericidal mechanisms associated with phagocytosis and survive within host phagocytes.
